One subsystem of EMBL GEMs Anaeromyxobacter dehalogenans 2CP 1, a genome-scale metabolic model of Anaeromyxobacter dehalogenans 2CP 1: 10 reactions and 10 genes.
The model file names no subsystems; reactions are grouped by the subsystem or pathway that their identifiers have in BiGG, VMH, KEGG or MetaCyc, so a group may be only a fragment of its pathway.

- Nicotinamide adenine dinucleotide phosphate + D-Serine ⇌ 2-Aminomalonate semialdehyde + H+ + Nicotinamide adenine dinucleotide phosphate - reduced in the cytosol. D-serine dehydrogenase, encoded by WP_012632533.1.
- Nicotinamide adenine dinucleotide phosphate + L-Serine ⇌ 2-Aminomalonate semialdehyde + H+ + Nicotinamide adenine dinucleotide phosphate - reduced in the cytosol. L-serine dehydrogenase (EC 1.1.1.276), encoded by WP_012632533.1.
- ATP + (R)-Glycerate → D-Glycerate 2-phosphate + ADP + H+ in the cytosol. Glycerate kinase (EC 2.7.1.31), encoded by WP_041450570.1.
- 3-Phospho-D-glycerate + Nicotinamide adenine dinucleotide → 3-Phosphohydroxypyruvate + H+ + Nicotinamide adenine dinucleotide - reduced in the cytosol. Phosphoglycerate dehydrogenase (EC 1.1.1.95), encoded by WP_012633285.1 or WP_012633801.1.
- 3-Phosphohydroxypyruvate + L-Glutamate → 2-Oxoglutarate + O-Phospho-L-serine in the cytosol. Phosphoserine transaminase (EC 2.6.1.52), encoded by WP_012526713.1.
- H2O + O-Phospho-L-serine → Phosphate + L-Serine in the cytosol. Phosphoserine phosphatase (L-serine) (EC 3.1.3.3), encoded by WP_012632646.1.
- L-Serine + 5,6,7,8-Tetrahydrofolate ⇌ Glycine + H2O + 5,10-Methylenetetrahydrofolate in the cytosol. Glycine hydroxymethyltransferase, reversible (EC 2.1.2.1), encoded by WP_012634006.1.
- Acetyl-CoA + Glycine ⇌ L-2-Amino-3-oxobutanoate + Coenzyme A in the cytosol. Glycine C-acetyltransferase (EC 2.3.1.37), encoded by WP_012633124.1.
- L-Serine → Ammonium + Pyruvate in the cytosol. L-serine deaminase (EC 4.3.1.19), encoded by WP_015934707.1.
- Nicotinamide adenine dinucleotide + L-Threonine → L-2-Amino-3-oxobutanoate + H+ + Nicotinamide adenine dinucleotide - reduced in the cytosol. L-threonine dehydrogenase (EC 1.1.1.103), encoded by WP_012633123.1.

Subsystem: Glycine and Serine Metabolism